Organism: Campylobacter massiliensis. Proteins placed by automatic annotation (unreviewed entries).

Sub-pathway: UDP-N-acetyl-alpha-D-glucosamine from N-acetyl-alpha-D-glucosamine 1-phosphate
Step 1 of 1: UDP-N-acetylglucosamine diphosphorylase (EC 2.7.7.23); glucosamine-1-phosphate N-acetyltransferase (EC 2.3.1.157). Genes: glmU (H7R39_08220, A0A842JBA2)
  N-acetyl-alpha-D-glucosamine 1-phosphate + UTP + H(+) = UDP-N-acetyl-alpha-D-glucosamine + diphosphate [RHEA:13509]
  alpha-D-glucosamine 1-phosphate + acetyl-CoA = N-acetyl-alpha-D-glucosamine 1-phosphate + CoA + H(+) [RHEA:13725]

Pathway: UDP-N-acetyl-alpha-D-glucosamine biosynthesis (nucleotide-sugar biosynthesis) in Campylobacter massiliensis.
